Pseudomonas aeruginosa PA_D16

Carbohydrate-active enzymes of this genome, by CAZy family (locus or protein name [GenBank protein]).
Taxonomy ID: 287
Lineage: cellular organisms; Bacteria; Pseudomonadati; Pseudomonadota; Gammaproteobacteria; Pseudomonadales; Pseudomonadaceae; Pseudomonas; group; Pseudomonas aeruginosa
Glycoside Hydrolases (GH) in 34 proteins; GlycosylTransferases (GT) in 46 proteins; Polysaccharide Lyases (PL) in 3 proteins; Carbohydrate Esterases (CE) in 4 proteins; Auxiliary Activitys (AA) in 1 proteins; Carbohydrate-Binding Modules (CBM) in 13 proteins

GH1
  A6695_27015 [AON33451.1]
GH3
  A6695_10370 [AON30299.1]
  A6695_17470 [AON31648.1]
GH13
  A6695_15305 [AON31237.1]
  A6695_15310 [AON31238.1]
  A6695_15255 [AON31227.1]
GH17+GT2
  A6695_20345 [AON32207.1]
GH18+CBM12
  A6695_14425 [AON31072.1]
GH19
  A6695_03200 [AON28928.1]
  A6695_05865 [AON29432.1]
  A6695_07185 [AON29687.1]
GH23
  A6695_10295 [AON30284.1]
  A6695_11085 [AON30437.1]
  A6695_06220 [AON29498.1]
GH23+CBM50+CBM50+CBM50
  A6695_17000 [AON31563.1]
GH24
  A6695_28410 [AON33719.1]
GH37
  A6695_13870 (TreA) [AON30962.1]
GH39
  A6695_14735 [AON31131.1]
GH50
  A6695_21140 [AON32360.1]
GH73
  A6695_20940 [AON32320.1]
GH77
  A6695_15250 [AON31226.1]
GH102
  A6695_20050 [AON32149.1]
GH103
  A6695_20305 [AON32199.1]
  A6695_04760 [AON29224.1]
  A6695_24415 [AON32959.1]
  A6695_04720 [AON29216.1]
GH166+CE21
  A6695_10070 [AON30241.1]
GH186
  A6695_27775 (MdoG) [AON33598.1]
GHnc
  A6695_14770 [AON31138.1]
  A6695_04725 [AON29217.1]
  A6695_10585 [AON34197.1]
GT1
  A6695_07915 [AON29829.1]
GT2
  A6695_07615 [AON34186.1]
  A6695_20675 [AON32269.1]
  A6695_14755 [AON31135.1]
  A6695_27385 [AON33521.1]
  A6695_21310 [AON32391.1]
  A6695_07555 [AON29758.1]
  A6695_19220 [AON31989.1]
  A6695_26450 [AON33340.1]
  A6695_23360 [AON32761.1]
  A6695_27770 [AON33597.1]
GT2+GT2
  A6695_20885 [AON32310.1]
GT4
  A6695_30045 [AON34025.1]
  A6695_19245 [AON31993.1]
  A6695_30080 [AON34032.1]
  A6695_14730 [AON31130.1]
  A6695_27435 [AON33530.1]
  A6695_10095 [AON30246.1]
  A6695_30075 [AON34031.1]
  A6695_30035 [AON34023.1]
  A6695_14740 [AON31132.1]
  A6695_23730 [AON32825.1]
  A6695_19215 [AON31988.1]
  A6695_14725 [AON31129.1]
  A6695_22460 [AON32597.1]
  A6695_30040 [AON34024.1]
  A6695_19225 [AON31990.1]
  A6695_27405 [AON33524.1]
  A6695_09315 [AON30102.1]
GT5
  A6695_15240 [AON31225.1]
GT9
  A6695_27440 [AON33531.1]
  A6695_27445 [AON33532.1]
  A6695_22710 [AON32643.1]
GT19
  A6695_06830 [AON29619.1]
GT28
  A6695_24250 [AON32927.1]
GT30
  A6695_27325 [AON33509.1]
GT35
  A6695_15350 [AON31246.1]
GT51
  A6695_01945 [AON34159.1]
  A6695_27610 [AON33565.1]
  A6695_25785 [AON34291.1]
GT83
  A6695_07540 [AON29755.1]
GT104
  A6695_11155 [AON30449.1]
GT119
  A6695_24255 [AON32928.1]
  A6695_04715 [AON29215.1]
GT121
  A6695_27380 [AON33520.1]
PL5
  A6695_07585 (AlgL) [AON29764.1]
PL7
  A6695_17170 [AON34235.1]
  A6695_20325 [AON32203.1]
CE4
  A6695_18560 [AON31861.1]
CE9
  A6695_06250 [AON29504.1]
CE11
  A6695_24220 [AON32921.1]
AA10+CBM73
  A6695_22410 [AON32587.1]
CBM48+GH13
  A6695_15265 [AON31229.1]
  A6695_15245 [AON34222.1]
  A6695_15300 [AON31236.1]
CBM50
  A6695_06930 [AON29638.1]
  A6695_00100 [AON28331.1]
  A6695_26985 [AON33445.1]
  A6695_28635 [AON33761.1]
  A6695_27115 [AON33469.1]
CBMnc+CBM22
  A6695_11810 [AON30570.1]